Carnitine shuttle (endoplasmic reticular) in Haemonchus contortus
Subsystem of Haecon_GEMv03_fromWorm (haecon-GEM), a genome-scale metabolic model of Haemonchus contortus. It holds 131 reactions and 5 genes.

reaction | equation | compartment | EC | gene rule | PMID
MAR02780: Acetyl-CoA:carnitine O-acetyltransferase | CoA + O-acetylcarnitine <-> acetyl-CoA + L-carnitine | endoplasmic reticulum | 2.3.1.7 | V3C99_012483 | 14598172, 2351134, 6361812, 8132483
MAR02778 | L-carnitine [cytosol] + O-acetylcarnitine [endoplasmic reticulum] <-> L-carnitine [endoplasmic reticulum] + O-acetylcarnitine [cytosol] | several | - | V3C99_005356 | 14598172, 18406340, 6361812, 8132483, 1735445, 1988962, 2351134, 2355017, 7892212
MAR02783 | L-carnitine [cytosol] + malonyl-carnitine [endoplasmic reticulum] <-> L-carnitine [endoplasmic reticulum] + malonyl-carnitine [cytosol] | several | - | V3C99_009636 or V3C99_014207 | 14598172, 18406340, 6361812, 8132483, 1735445, 1988962, 2351134, 2355017, 7892212
MAR02785: palmitoyl-CoA:L-carnitine O-palmitoyltransferase | CoA + malonyl-carnitine <-> L-carnitine + malonyl-CoA | endoplasmic reticulum | 2.3.1.7 | V3C99_012483 | 1735445, 1988962, 2355017, 6361812, 7892212
MAR02787 | dodecanoylcarnitine [endoplasmic reticulum] + L-carnitine [cytosol] <-> dodecanoylcarnitine [cytosol] + L-carnitine [endoplasmic reticulum] | several | - | V3C99_005356 | -
MAR02788 | CoA + dodecanoylcarnitine <-> lauroyl-CoA + L-carnitine | endoplasmic reticulum | 2.3.1.7 | V3C99_012483 | -
MAR02789 | L-carnitine [cytosol] + tridecanoylcarnitine [endoplasmic reticulum] <-> L-carnitine [endoplasmic reticulum] + tridecanoylcarnitine [cytosol] | several | - | V3C99_005356 | -
MAR02790 | CoA + tridecanoylcarnitine <-> L-carnitine + tridecanoyl-CoA | endoplasmic reticulum | 2.3.1.7 | V3C99_012483 | -
MAR02791 | L-carnitine [cytosol] + tetradecanoylcarnitine [endoplasmic reticulum] <-> L-carnitine [endoplasmic reticulum] + tetradecanoylcarnitine [cytosol] | several | - | V3C99_005356 | -
MAR02792 | CoA + tetradecanoylcarnitine <-> L-carnitine + myristoyl-CoA | endoplasmic reticulum | 2.3.1.7 | V3C99_012483 | -
MAR02793 | L-carnitine [cytosol] + tetradecenoylcarnitine(5) [endoplasmic reticulum] <-> L-carnitine [endoplasmic reticulum] + tetradecenoylcarnitine(5) [cytosol] | several | - | V3C99_005356 | -
MAR02794 | (9E)-tetradecenoyl-CoA + L-carnitine <-> CoA + tetradecenoylcarnitine(5) | endoplasmic reticulum | 2.3.1.7 | V3C99_012483 | -
MAR02795 | L-carnitine [cytosol] + tetradecenoylcarnitine(7) [endoplasmic reticulum] <-> L-carnitine [endoplasmic reticulum] + tetradecenoylcarnitine(7) [cytosol] | several | - | V3C99_005356 | -
MAR02796 | (7Z)-tetradecenoyl-CoA + L-carnitine <-> CoA + tetradecenoylcarnitine(7) | endoplasmic reticulum | 2.3.1.7 | V3C99_012483 | -
MAR02797 | L-carnitine [cytosol] + tetradecenoylcarnitine(9) [endoplasmic reticulum] <-> L-carnitine [endoplasmic reticulum] + tetradecenoylcarnitine(9) [cytosol] | several | - | V3C99_005356 | -
MAR02798 | 5-tetradecenoyl-CoA + L-carnitine <-> CoA + tetradecenoylcarnitine(9) | endoplasmic reticulum | 2.3.1.7 | V3C99_012483 | -
MAR02799 | L-carnitine [cytosol] + pentadecanoylcarnitine [endoplasmic reticulum] <-> L-carnitine [endoplasmic reticulum] + pentadecanoylcarnitine [cytosol] | several | - | V3C99_005356 | -
MAR02800 | CoA + pentadecanoylcarnitine <-> L-carnitine + pentadecanoyl-CoA | endoplasmic reticulum | 2.3.1.7 | V3C99_012483 | -
MAR02801 | L-carnitine [cytosol] + L-palmitoylcarnitine [endoplasmic reticulum] <-> L-carnitine [endoplasmic reticulum] + L-palmitoylcarnitine [cytosol] | several | - | V3C99_005356 | 14598172, 18406340, 6361812, 8132483, 1735445, 1988962, 2351134, 2355017, 7892212, 9399886
MAR02803: palmitoyl-CoA:L-carnitine O-palmitoyltransferase | CoA + L-palmitoylcarnitine <-> L-carnitine + palmitoyl-CoA | endoplasmic reticulum | 2.3.1.7 | V3C99_012483 | 1735445, 1988962, 2355017, 6361812, 7892212, 7711730
MAR02805 | hexadecenoylcarnitine(9) [endoplasmic reticulum] + L-carnitine [cytosol] <-> hexadecenoylcarnitine(9) [cytosol] + L-carnitine [endoplasmic reticulum] | several | - | V3C99_005356 | -
MAR02806 | 7-hexadecenoyl-CoA + L-carnitine <-> CoA + hexadecenoylcarnitine(9) | endoplasmic reticulum | 2.3.1.7 | V3C99_012483 | -
MAR02807 | L-carnitine [cytosol] + palmitoleoyl-carnitine [endoplasmic reticulum] <-> L-carnitine [endoplasmic reticulum] + palmitoleoyl-carnitine [cytosol] | several | - | V3C99_005356 | 14598172, 18406340, 6361812, 8132483, 1735445, 1988962, 2351134, 2355017, 7892212
MAR02809: palmitoyl-CoA:L-carnitine O-palmitoyltransferase | CoA + palmitoleoyl-carnitine <-> L-carnitine + palmitoleoyl-CoA | endoplasmic reticulum | 2.3.1.7 | V3C99_012483 | 1735445, 1988962, 2355017, 6361812, 7892212
MAR02811 | heptadecanoylcarnitine [endoplasmic reticulum] + L-carnitine [cytosol] <-> heptadecanoylcarnitine [cytosol] + L-carnitine [endoplasmic reticulum] | several | - | V3C99_005356 | -
MAR02812 | CoA + heptadecanoylcarnitine <-> heptadecanoyl-CoA + L-carnitine | endoplasmic reticulum | 2.3.1.7 | V3C99_012483 | -
MAR02813 | heptadecenoylcarnitine(7) [endoplasmic reticulum] + L-carnitine [cytosol] <-> heptadecenoylcarnitine(7) [cytosol] + L-carnitine [endoplasmic reticulum] | several | - | V3C99_005356 | -
MAR02814 | (10Z)-heptadecenoyl-CoA + L-carnitine <-> CoA + heptadecenoylcarnitine(7) | endoplasmic reticulum | 2.3.1.7 | V3C99_012483 | -
MAR02815 | heptadecenoylcarnitine(8) [endoplasmic reticulum] + L-carnitine [cytosol] <-> heptadecenoylcarnitine(8) [cytosol] + L-carnitine [endoplasmic reticulum] | several | - | V3C99_005356 | -
MAR02816 | 9-heptadecenoyl-CoA + L-carnitine <-> CoA + heptadecenoylcarnitine(8) | endoplasmic reticulum | 2.3.1.7 | V3C99_012483 | -
MAR02817 | L-carnitine [cytosol] + stearoylcarnitine [endoplasmic reticulum] <-> L-carnitine [endoplasmic reticulum] + stearoylcarnitine [cytosol] | several | - | V3C99_005356 | -
MAR02819 | CoA + stearoylcarnitine <-> L-carnitine + stearoyl-CoA | endoplasmic reticulum | 2.3.1.7 | V3C99_012483 | -
MAR02821 | L-carnitine [cytosol] + octadecenoylcarnitine(5) [endoplasmic reticulum] <-> L-carnitine [endoplasmic reticulum] + octadecenoylcarnitine(5) [cytosol] | several | - | V3C99_005356 | -
MAR02822 | (13Z)-octadecenoyl-CoA + L-carnitine <-> CoA + octadecenoylcarnitine(5) | endoplasmic reticulum | 2.3.1.7 | V3C99_012483 | -
MAR02823 | L-carnitine [cytosol] + octadecenoylcarnitine(7) [endoplasmic reticulum] <-> L-carnitine [endoplasmic reticulum] + octadecenoylcarnitine(7) [cytosol] | several | - | V3C99_005356 | -
MAR02824 | CoA + octadecenoylcarnitine(7) <-> cis-vaccenoyl-CoA + L-carnitine | endoplasmic reticulum | 2.3.1.7 | V3C99_012483 | -
MAR02825 | L-carnitine [endoplasmic reticulum] + L-oleoylcarnitine [cytosol] -> L-carnitine [cytosol] + L-oleoylcarnitine [endoplasmic reticulum] | several | - | V3C99_005356 | 14598172, 18406340, 6361812, 8132483, 1735445, 1988962, 2351134, 2355017, 7892212
MAR02831 | L-carnitine [cytosol] + octadecenoylcarnitine(11) [endoplasmic reticulum] <-> L-carnitine [endoplasmic reticulum] + octadecenoylcarnitine(11) [cytosol] | several | - | V3C99_005356 | -
MAR02827 | CoA + L-oleoylcarnitine <-> L-carnitine + oleoyl-CoA | endoplasmic reticulum | 2.3.1.7 | V3C99_012483 | 1735445, 1988962, 2355017, 6361812, 7892212
MAR02829 | (9E)-octadecenoylcarnitine [cytosol] + L-carnitine [endoplasmic reticulum] -> (9E)-octadecenoylcarnitine [endoplasmic reticulum] + L-carnitine [cytosol] | several | - | V3C99_005356 | -
MAR02830 | (9E)-octadecenoylcarnitine + CoA -> (9E)-octadecenoyl-CoA + L-carnitine | endoplasmic reticulum | 2.3.1.7 | V3C99_012483 | -
MAR02832 | (7Z)-octadecenoyl-CoA + L-carnitine <-> CoA + octadecenoylcarnitine(11) | endoplasmic reticulum | 2.3.1.7 | V3C99_012483 | -
MAR02833 | (6Z,9Z)-octadecadienoylcarnitine [cytosol] + L-carnitine [endoplasmic reticulum] -> (6Z,9Z)-octadecadienoylcarnitine [endoplasmic reticulum] + L-carnitine [cytosol] | several | - | V3C99_005356 | -
MAR02834 | (6Z,9Z)-octadecadienoylcarnitine + CoA -> (6Z,9Z)-octadecadienoyl-CoA + L-carnitine | endoplasmic reticulum | 2.3.1.7 | V3C99_012483 | -
MAR02835 | L-carnitine [cytosol] + nonadecanoylcarnitine [endoplasmic reticulum] <-> L-carnitine [endoplasmic reticulum] + nonadecanoylcarnitine [cytosol] | several | - | V3C99_005356 | -
MAR02836 | CoA + nonadecanoylcarnitine <-> L-carnitine + nonadecanoyl-CoA | endoplasmic reticulum | 2.3.1.7 | V3C99_012483 | -
MAR02837 | eicosanoylcarnitine [endoplasmic reticulum] + L-carnitine [cytosol] <-> eicosanoylcarnitine [cytosol] + L-carnitine [endoplasmic reticulum] | several | - | V3C99_005356 | -
MAR02838 | CoA + eicosanoylcarnitine <-> eicosanoyl-CoA + L-carnitine | endoplasmic reticulum | 2.3.1.7 | V3C99_012483 | -
MAR02839 | eicosenoylcarnitine(9) [endoplasmic reticulum] + L-carnitine [cytosol] <-> eicosenoylcarnitine(9) [cytosol] + L-carnitine [endoplasmic reticulum] | several | - | V3C99_005356 | -
MAR02840 | (11Z)-eicosenoyl-CoA + L-carnitine <-> CoA + eicosenoylcarnitine(9) | endoplasmic reticulum | 2.3.1.7 | V3C99_012483 | -
MAR02841 | eicosenoylcarnitine(11) [endoplasmic reticulum] + L-carnitine [cytosol] <-> eicosenoylcarnitine(11) [cytosol] + L-carnitine [endoplasmic reticulum] | several | - | V3C99_005356 | -
MAR02842 | 9-eicosenoyl-CoA + L-carnitine <-> CoA + eicosenoylcarnitine(11) | endoplasmic reticulum | 2.3.1.7 | V3C99_012483 | -
MAR02843 | eicosenoylcarnitine(7) [endoplasmic reticulum] + L-carnitine [cytosol] <-> eicosenoylcarnitine(7) [cytosol] + L-carnitine [endoplasmic reticulum] | several | - | V3C99_005356 | -
MAR02844 | (13Z)-eicosenoyl-CoA + L-carnitine <-> CoA + eicosenoylcarnitine(7) | endoplasmic reticulum | 2.3.1.7 | V3C99_012483 | -
MAR02845 | (8Z,11Z)-eicosadienoylcarnitine [cytosol] + L-carnitine [endoplasmic reticulum] <-> (8Z,11Z)-eicosadienoylcarnitine [endoplasmic reticulum] + L-carnitine [cytosol] | several | - | V3C99_005356 | -
MAR02846 | (8Z,11Z)-eicosadienoyl-CoA + L-carnitine <-> (8Z,11Z)-eicosadienoylcarnitine + CoA | endoplasmic reticulum | 2.3.1.7 | V3C99_012483 | -
MAR02847 | (5Z,8Z,11Z)-eicosatrienoylcarnitine [cytosol] + L-carnitine [endoplasmic reticulum] <-> (5Z,8Z,11Z)-eicosatrienoylcarnitine [endoplasmic reticulum] + L-carnitine [cytosol] | several | - | V3C99_005356 | -
MAR02848 | (5Z,8Z,11Z)-eicosatrienoyl-CoA + L-carnitine <-> (5Z,8Z,11Z)-eicosatrienoylcarnitine + CoA | endoplasmic reticulum | 2.3.1.7 | V3C99_012483 | -
MAR02849 | heneicosanoylcarnitine [endoplasmic reticulum] + L-carnitine [cytosol] <-> heneicosanoylcarnitine [cytosol] + L-carnitine [endoplasmic reticulum] | several | - | V3C99_005356 | -
MAR02850 | CoA + heneicosanoylcarnitine <-> heneicosanoyl-CoA + L-carnitine | endoplasmic reticulum | 2.3.1.7 | V3C99_012483 | -
MAR02851 | docosanoylcarnitine [endoplasmic reticulum] + L-carnitine [cytosol] <-> docosanoylcarnitine [cytosol] + L-carnitine [endoplasmic reticulum] | several | - | V3C99_005356 | -
MAR02852 | CoA + docosanoylcarnitine <-> docosanoyl-CoA + L-carnitine | endoplasmic reticulum | 2.3.1.7 | V3C99_012483 | -
MAR02853 | docosenoylcarnitine [endoplasmic reticulum] + L-carnitine [cytosol] <-> docosenoylcarnitine [cytosol] + L-carnitine [endoplasmic reticulum] | several | - | V3C99_005356 | -
MAR02854 | (13Z)-docosenoyl-CoA + L-carnitine <-> CoA + docosenoylcarnitine | endoplasmic reticulum | 2.3.1.7 | V3C99_012483 | -
MAR02855 | docosenoylcarnitine(11) [endoplasmic reticulum] + L-carnitine [cytosol] <-> docosenoylcarnitine(11) [cytosol] + L-carnitine [endoplasmic reticulum] | several | - | V3C99_005356 | -
MAR02856 | (11Z)-docosenoyl-CoA + L-carnitine <-> CoA + docosenoylcarnitine(11) | endoplasmic reticulum | 2.3.1.7 | V3C99_012483 | -
MAR02857 | L-carnitine [cytosol] + octadecatrienoylcarnitine [endoplasmic reticulum] <-> L-carnitine [endoplasmic reticulum] + octadecatrienoylcarnitine [cytosol] | several | - | V3C99_005356 | -
MAR02859 | CoA + octadecatrienoylcarnitine <-> L-carnitine + linolenoyl-CoA | endoplasmic reticulum | 2.3.1.7 | V3C99_012483 | -
MAR02861 | (6Z,9Z,12Z,15Z)-octadecatetraenoylcarnitine [cytosol] + L-carnitine [endoplasmic reticulum] <-> (6Z,9Z,12Z,15Z)-octadecatetraenoylcarnitine [endoplasmic reticulum] + L-carnitine [cytosol] | several | - | V3C99_005356 | -
MAR02862 | (6Z,9Z,12Z,15Z)-octadecatetraenoyl-CoA + L-carnitine <-> (6Z,9Z,12Z,15Z)-octadecatetraenoylcarnitine + CoA | endoplasmic reticulum | 2.3.1.7 | V3C99_012483 | -
MAR02863 | (8Z,11Z,14Z,17Z)-eicosatetraenoylcarnitine [cytosol] + L-carnitine [endoplasmic reticulum] <-> (8Z,11Z,14Z,17Z)-eicosatetraenoylcarnitine [endoplasmic reticulum] + L-carnitine [cytosol] | several | - | V3C99_005356 | -
MAR02864 | (8Z,11Z,14Z,17Z)-eicosatetraenoyl-CoA + L-carnitine <-> (8Z,11Z,14Z,17Z)-eicosatetraenoylcarnitine + CoA | endoplasmic reticulum | 2.3.1.7 | V3C99_012483 | -
MAR02865 | (5Z,8Z,11Z,14Z,17Z)-eicosapentaenoylcarnitine [cytosol] + L-carnitine [endoplasmic reticulum] <-> (5Z,8Z,11Z,14Z,17Z)-eicosapentaenoylcarnitine [endoplasmic reticulum] + L-carnitine [cytosol] | several | - | V3C99_005356 | -
MAR02866 | (5Z,8Z,11Z,14Z,17Z)-eicosapentaenoyl-CoA + L-carnitine <-> (5Z,8Z,11Z,14Z,17Z)-eicosapentaenoylcarnitine + CoA | endoplasmic reticulum | 2.3.1.7 | V3C99_012483 | -
MAR02867 | (7Z,10Z,13Z,16Z,19Z)-docosapentaenoylcarnitine [cytosol] + L-carnitine [endoplasmic reticulum] <-> (7Z,10Z,13Z,16Z,19Z)-docosapentaenoylcarnitine [endoplasmic reticulum] + L-carnitine [cytosol] | several | - | V3C99_005356 | -
MAR02868 | (7Z,10Z,13Z,16Z,19Z)-docosapentaenoyl-CoA + L-carnitine <-> (7Z,10Z,13Z,16Z,19Z)-docosapentaenoylcarnitine + CoA | endoplasmic reticulum | 2.3.1.7 | V3C99_012483 | -
MAR02869 | docosahexaenoylcarnitine [endoplasmic reticulum] + L-carnitine [cytosol] <-> docosahexaenoylcarnitine [cytosol] + L-carnitine [endoplasmic reticulum] | several | - | V3C99_005356 | -
MAR02870 | (4Z,7Z,10Z,13Z,16Z,19Z)-docosahexaenoyl-CoA + L-carnitine <-> CoA + docosahexaenoylcarnitine | endoplasmic reticulum | 2.3.1.7 | V3C99_012483 | -
MAR02871 | (11Z,14Z,17Z)-eicosatrienoylcarnitine [cytosol] + L-carnitine [endoplasmic reticulum] <-> (11Z,14Z,17Z)-eicosatrienoylcarnitine [endoplasmic reticulum] + L-carnitine [cytosol] | several | - | V3C99_005356 | -
MAR02872 | (11Z,14Z,17Z)-eicosatrienoyl-CoA + L-carnitine <-> (11Z,14Z,17Z)-eicosatrienoylcarnitine + CoA | endoplasmic reticulum | 2.3.1.7 | V3C99_012483 | -
MAR02873 | 13,16,19-docosatrienoylcarnitine [cytosol] + L-carnitine [endoplasmic reticulum] <-> 13,16,19-docosatrienoylcarnitine [endoplasmic reticulum] + L-carnitine [cytosol] | several | - | V3C99_005356 | -
MAR02874 | 13,16,19-docosatrienoyl-CoA + L-carnitine <-> 13,16,19-docosatrienoylcarnitine + CoA | endoplasmic reticulum | 2.3.1.7 | V3C99_012483 | -
MAR02875 | 10,13,16,19-docosatetraenoylcarnitine [cytosol] + L-carnitine [endoplasmic reticulum] <-> 10,13,16,19-docosatetraenoylcarnitine [endoplasmic reticulum] + L-carnitine [cytosol] | several | - | V3C99_005356 | -
MAR02876 | 10,13,16,19-docosatetraenoyl-CoA + L-carnitine <-> 10,13,16,19-docosatetraenoylcarnitine + CoA | endoplasmic reticulum | 2.3.1.7 | V3C99_012483 | -
MAR02878 | 12,15,18,21-tetracosatetraenoylcarnitine [cytosol] + L-carnitine [endoplasmic reticulum] <-> 12,15,18,21-tetracosatetraenoylcarnitine [endoplasmic reticulum] + L-carnitine [cytosol] | several | - | V3C99_005356 | -
MAR02879 | 12,15,18,21-tetracosatetraenoyl-CoA + L-carnitine <-> 12,15,18,21-tetracosatetraenoylcarnitine + CoA | endoplasmic reticulum | 2.3.1.7 | V3C99_012483 | -
MAR02880 | L-carnitine [cytosol] + linoleic-carnitine [endoplasmic reticulum] <-> L-carnitine [endoplasmic reticulum] + linoleic-carnitine [cytosol] | several | - | V3C99_005356 | -
MAR02882: palmitoyl-CoA:L-carnitine O-palmitoyltransferase | CoA + linoleic-carnitine <-> L-carnitine + linoleoyl-CoA | endoplasmic reticulum | 2.3.1.7 | V3C99_012483 | -
MAR02884 | gamma-linolenoylcarnitine [endoplasmic reticulum] + L-carnitine [cytosol] <-> gamma-linolenoylcarnitine [cytosol] + L-carnitine [endoplasmic reticulum] | several | - | V3C99_005356 | -
MAR02886 | CoA + gamma-linolenoylcarnitine <-> gamma-linolenoyl-CoA + L-carnitine | endoplasmic reticulum | 2.3.1.7 | V3C99_012483 | -
MAR02888 | eicosatrienoylcarnitine [endoplasmic reticulum] + L-carnitine [cytosol] <-> eicosatrienoylcarnitine [cytosol] + L-carnitine [endoplasmic reticulum] | several | - | V3C99_005356 | -
MAR02890 | CoA + eicosatrienoylcarnitine <-> dihomo-gamma-linolenoyl-CoA + L-carnitine | endoplasmic reticulum | 2.3.1.7 | V3C99_012483 | -
MAR02892 | arachidonyl-carnitine [endoplasmic reticulum] + L-carnitine [cytosol] <-> arachidonyl-carnitine [cytosol] + L-carnitine [endoplasmic reticulum] | several | - | V3C99_005356 | -
MAR02894: palmitoyl-CoA:L-carnitine O-palmitoyltransferase | arachidonyl-carnitine + CoA <-> arachidonyl-CoA + L-carnitine | endoplasmic reticulum | 2.3.1.7 | V3C99_012483 | -
MAR02896 | L-carnitine [cytosol] + ocosatetraenoylcarnitine [endoplasmic reticulum] <-> L-carnitine [endoplasmic reticulum] + ocosatetraenoylcarnitine [cytosol] | several | - | V3C99_005356 | -
MAR02897 | (7Z,10Z,13Z,16Z)-docosatetraenoyl-CoA + L-carnitine <-> CoA + ocosatetraenoylcarnitine | endoplasmic reticulum | 2.3.1.7 | V3C99_012483 | -
MAR02898 | (4Z,7Z,10Z,13Z,16Z)-docosapentaenoylcarnitine [cytosol] + L-carnitine [endoplasmic reticulum] <-> (4Z,7Z,10Z,13Z,16Z)-docosapentaenoylcarnitine [endoplasmic reticulum] + L-carnitine [cytosol] | several | - | V3C99_005356 | -
MAR02899 | (4Z,7Z,10Z,13Z,16Z)-docosapentaenoyl-CoA + L-carnitine <-> (4Z,7Z,10Z,13Z,16Z)-docosapentaenoylcarnitine + CoA | endoplasmic reticulum | 2.3.1.7 | V3C99_012483 | -
MAR02900 | eicosadienoylcarnitine [endoplasmic reticulum] + L-carnitine [cytosol] <-> eicosadienoylcarnitine [cytosol] + L-carnitine [endoplasmic reticulum] | several | - | V3C99_005356 | -
MAR02901 | (11Z,14Z)-eicosadienoyl-CoA + L-carnitine <-> CoA + eicosadienoylcarnitine | endoplasmic reticulum | 2.3.1.7 | V3C99_012483 | -
MAR02902 | (13Z,16Z)-docosadienoylcarnitine [cytosol] + L-carnitine [endoplasmic reticulum] <-> (13Z,16Z)-docosadienoylcarnitine [endoplasmic reticulum] + L-carnitine [cytosol] | several | - | V3C99_005356 | -
MAR02903 | (13Z,16Z)-docosadienoyl-CoA + L-carnitine <-> (13Z,16Z)-docosadienoylcarnitine + CoA + H+ | endoplasmic reticulum | 2.3.1.7 | V3C99_012483 | -
MAR02904 | 10,13,16-docosatrienoylcarnitine [cytosol] + L-carnitine [endoplasmic reticulum] <-> 10,13,16-docosatrienoylcarnitine [endoplasmic reticulum] + L-carnitine [cytosol] | several | - | V3C99_005356 | -
MAR02905 | 10,13,16-docosatrienoyl-CoA + L-carnitine <-> 10,13,16-docosatrienoylcarnitine + CoA | endoplasmic reticulum | 2.3.1.7 | V3C99_012483 | -
MAR02906 | CoA + tricosanoylcarnitine <-> L-carnitine + tricosanoyl-CoA | cytosol | 2.3.1.21 | V3C99_010763 | -
MAR02907 | L-carnitine [cytosol] + tricosanoylcarnitine [endoplasmic reticulum] <-> L-carnitine [endoplasmic reticulum] + tricosanoylcarnitine [cytosol] | several | - | V3C99_005356 | -
MAR02908 | CoA + tricosanoylcarnitine <-> L-carnitine + tricosanoyl-CoA | endoplasmic reticulum | 2.3.1.7 | V3C99_012483 | -
MAR02910 | L-carnitine [cytosol] + tetracosanoylcarnitine [endoplasmic reticulum] <-> L-carnitine [endoplasmic reticulum] + tetracosanoylcarnitine [cytosol] | several | - | V3C99_005356 | -
MAR02911 | CoA + tetracosanoylcarnitine <-> L-carnitine + tetracosanoyl-CoA | endoplasmic reticulum | 2.3.1.7 | V3C99_012483 | -
MAR02913 | (15Z)-tetracosenoylcarnitine [cytosol] + L-carnitine [endoplasmic reticulum] <-> (15Z)-tetracosenoylcarnitine [endoplasmic reticulum] + L-carnitine [cytosol] | several | - | V3C99_005356 | -
MAR02914 | (15Z)-tetracosenoyl-CoA + L-carnitine <-> (15Z)-tetracosenoylcarnitine + CoA | endoplasmic reticulum | 2.3.1.7 | V3C99_012483 | -
MAR02909 | CoA + tetracosanoylcarnitine <-> L-carnitine + tetracosanoyl-CoA | cytosol | 2.3.1.21 | V3C99_010763 | -
MAR02912 | (15Z)-tetracosenoyl-CoA + L-carnitine <-> (15Z)-tetracosenoylcarnitine + CoA | cytosol | 2.3.1.21 | V3C99_010763 | -
MAR02915 | CoA + hexacosanoylcarnitine <-> hexacosanoyl-CoA + L-carnitine | cytosol | 2.3.1.21 | V3C99_010763 | -
MAR02916 | hexacosanoylcarnitine [endoplasmic reticulum] + L-carnitine [cytosol] <-> hexacosanoylcarnitine [cytosol] + L-carnitine [endoplasmic reticulum] | several | - | V3C99_005356 | -
MAR02917 | CoA + hexacosanoylcarnitine <-> hexacosanoyl-CoA + L-carnitine | endoplasmic reticulum | 2.3.1.7 | V3C99_012483 | -
MAR02919 | hexacosenoylcarnitine [endoplasmic reticulum] + L-carnitine [cytosol] <-> hexacosenoylcarnitine [cytosol] + L-carnitine [endoplasmic reticulum] | several | - | V3C99_005356 | -
MAR02918 | CoA + hexacosenoylcarnitine <-> hexacosenoyl-CoA + L-carnitine | cytosol | 2.3.1.21 | V3C99_010763 | -
MAR02921 | (9Z,12Z,15Z,18Z,21Z)-tetracosapentaenoyl-CoA + L-carnitine <-> (9Z,12Z,15Z,18Z,21Z)-tetracosapentaenoylcarnitine + CoA | cytosol | 2.3.1.21 | V3C99_010763 | -
MAR02922 | (9Z,12Z,15Z,18Z,21Z)-tetracosapentaenoylcarnitine [cytosol] + L-carnitine [endoplasmic reticulum] <-> (9Z,12Z,15Z,18Z,21Z)-tetracosapentaenoylcarnitine [endoplasmic reticulum] + L-carnitine [cytosol] | several | - | V3C99_005356 | -
MAR02923 | (9Z,12Z,15Z,18Z,21Z)-tetracosapentaenoyl-CoA + L-carnitine <-> (9Z,12Z,15Z,18Z,21Z)-tetracosapentaenoylcarnitine + CoA | endoplasmic reticulum | 2.3.1.7 | V3C99_012483 | -
MAR02924 | (9Z,12Z,15Z,18Z)-tetracosatetraenoyl-CoA + L-carnitine <-> (9Z,12Z,15Z,18Z)-tetracosatetraenoylcarnitine + CoA | cytosol | 2.3.1.21 | V3C99_010763 | -
MAR02925 | (9Z,12Z,15Z,18Z)-tetracosatetraenoylcarnitine [cytosol] + L-carnitine [endoplasmic reticulum] <-> (9Z,12Z,15Z,18Z)-tetracosatetraenoylcarnitine [endoplasmic reticulum] + L-carnitine [cytosol] | several | - | V3C99_005356 | -
MAR02926 | (9Z,12Z,15Z,18Z)-tetracosatetraenoyl-CoA + L-carnitine <-> (9Z,12Z,15Z,18Z)-tetracosatetraenoylcarnitine + CoA | endoplasmic reticulum | 2.3.1.7 | V3C99_012483 | -
MAR02927 | (6Z,9Z,12Z,15Z,18Z)-tetracosapentaenoyl-CoA + L-carnitine <-> (6Z,9Z,12Z,15Z,18Z)-tetracosapentaenoylcarnitine + CoA | cytosol | 2.3.1.21 | V3C99_010763 | -
MAR02928 | (6Z,9Z,12Z,15Z,18Z)-tetracosapentaenoylcarnitine [cytosol] + L-carnitine [endoplasmic reticulum] <-> (6Z,9Z,12Z,15Z,18Z)-tetracosapentaenoylcarnitine [endoplasmic reticulum] + L-carnitine [cytosol] | several | - | V3C99_005356 | -
MAR02929 | (6Z,9Z,12Z,15Z,18Z)-tetracosapentaenoyl-CoA + L-carnitine <-> (6Z,9Z,12Z,15Z,18Z)-tetracosapentaenoylcarnitine + CoA | endoplasmic reticulum | 2.3.1.7 | V3C99_012483 | -
MAR02930 | (6Z,9Z,12Z,15Z,18Z,21Z)-tetracosahexaenoyl-CoA + L-carnitine <-> (6Z,9Z,12Z,15Z,18Z,21Z)-tetracosahexaenoylcarnitine + CoA | cytosol | 2.3.1.21 | V3C99_010763 | -
MAR02931 | (6Z,9Z,12Z,15Z,18Z,21Z)-tetracosahexaenoylcarnitine [cytosol] + L-carnitine [endoplasmic reticulum] <-> (6Z,9Z,12Z,15Z,18Z,21Z)-tetracosahexaenoylcarnitine [endoplasmic reticulum] + L-carnitine [cytosol] | several | - | V3C99_005356 | -
MAR02932 | (6Z,9Z,12Z,15Z,18Z,21Z)-tetracosahexaenoyl-CoA + L-carnitine <-> (6Z,9Z,12Z,15Z,18Z,21Z)-tetracosahexaenoylcarnitine + CoA | endoplasmic reticulum | 2.3.1.7 | V3C99_012483 | -
MAR02920 | CoA + hexacosenoylcarnitine <-> hexacosenoyl-CoA + L-carnitine | endoplasmic reticulum | 2.3.1.7 | V3C99_012483 | -

Genes: V3C99_005356, V3C99_012483, V3C99_009636, V3C99_014207, V3C99_010763